A KEGG organism pathway
Organism: Acidiphilium cryptum (Prokaryotes > Bacteria > Alphaproteobacteria > Acidiphilium)
Projected from a reference pathway through KEGG orthologs, so not all of it need apply to this organism.

[Reactions]
L-Selenocysteine => L-Alanine + Hydrogen selenide. L-Selenocysteine + Reduced acceptor <=> Hydrogen selenide + L-Alanine + Acceptor (R03599, EC 4.4.1.16). Catalysed by cysteine desulfurase / selenocysteine lyase: Acry_2269.
Selenate => Adenylyl selenate. ATP + Selenate <=> Diphosphate + Adenylyl selenate (R04929, EC 2.7.7.4). Catalysed by bifunctional enzyme CysN/CysC: Acry_1319; sulfate adenylyltransferase subunit 2: Acry_1318.
L-Selenocystathionine => Selenohomocysteine. L-Selenocystathionine + H2O <=> Selenohomocysteine + Ammonia + Pyruvate (R04941, EC 4.4.1.13). Catalysed by cysteine-S-conjugate beta-lyase: Acry_2264.
Selenohomocysteine => L-Selenomethionine. Selenohomocysteine + 5-Methyltetrahydropteroyltri-L-glutamate <=> L-Selenomethionine + Tetrahydropteroyltri-L-glutamate (R09365, EC 2.1.1.13, 2.1.1.14). Catalysed by 5-methyltetrahydrofolate--homocysteine methyltransferase: Acry_1700; 5-methyltetrahydropteroyltriglutamate--homocysteine methyltransferase: Acry_2208.
L-Selenomethionine => Methaneselenol. L-Selenomethionine + H2O <=> Methaneselenol + Ammonia + 2-Oxobutanoate (R04770, EC 4.4.1.11). Catalysed by methionine-gamma-lyase: Acry_2070.
L-Selenomethionine => Selenomethionyl-tRNA(Met). ATP + L-Selenomethionine + tRNA(Met) <=> AMP + Diphosphate + Selenomethionyl-tRNA(Met) (R04773, EC 6.1.1.10). Catalysed by methionyl-tRNA synthetase: Acry_0972.
Selenite => Hydrogen selenide. Hydrogen selenide + 3 NADP+ + 3 H2O <=> Selenite + 3 NADPH + 5 H+ (R03596, EC 1.8.1.9). Catalysed by thioredoxin reductase (NADPH): Acry_2441, Acry_1452.
Methylselenic acid => Methaneselenol. 2 NADPH + 2 H+ + Methylselenic acid <=> 2 NADP+ + 2 H2O + Methaneselenol (R09372, EC 1.8.1.9). Catalysed by thioredoxin reductase (NADPH): Acry_2441, Acry_1452.

This pathway is Selenocompound metabolism - Acidiphilium cryptum.
KEGG pathway acr00450
Class: Metabolism > Metabolism of other amino acids
